# Purine metabolism - Streptomyces lunaelactis
KEGG pathway slk00230
Organism: Streptomyces lunaelactis (Prokaryotes > Bacteria > Actinomycetota > Streptomyces)
Projected from a reference pathway through KEGG orthologs, so not all of it need apply to this organism.
Class: Metabolism > Nucleotide metabolism

De novo purine biosynthesis, PRPP + glutamine => IMP (module M00048, complete in this genome)
1. 5-Phospho-alpha-D-ribose 1-diphosphate + L-Glutamine => 5-Phosphoribosylamine. 5-Phosphoribosylamine + Diphosphate + L-Glutamate <=> L-Glutamine + 5-Phospho-alpha-D-ribose 1-diphosphate + H2O (R01072, EC 2.4.2.14). Catalysed by amidophosphoribosyltransferase: SLUN_18895.
2. 5-Phosphoribosylamine => 5'-Phosphoribosylglycinamide. ATP + 5-Phosphoribosylamine + Glycine <=> ADP + Orthophosphate + 5'-Phosphoribosylglycinamide (R04144, EC 6.3.4.13). Catalysed by phosphoribosylamine---glycine ligase: SLUN_18980.
3. 5'-Phosphoribosylglycinamide => 5'-Phosphoribosyl-N-formylglycinamide. 10-Formyltetrahydrofolate + 5'-Phosphoribosylglycinamide <=> Tetrahydrofolate + 5'-Phosphoribosyl-N-formylglycinamide (R04325, EC 2.1.2.2). Catalysed by phosphoribosylglycinamide formyltransferase 1: SLUN_24465.
4. 5'-Phosphoribosyl-N-formylglycinamide => 2-(Formamido)-N1-(5'-phosphoribosyl)acetamidine. ATP + 5'-Phosphoribosyl-N-formylglycinamide + L-Glutamine + H2O <=> ADP + Orthophosphate + 2-(Formamido)-N1-(5'-phosphoribosyl)acetamidine + L-Glutamate (R04463, EC 6.3.5.3). Catalysed by phosphoribosylformylglycinamidine synthase subunit PurS: SLUN_18920; phosphoribosylformylglycinamidine synthase subunit PurQ / glutaminase: SLUN_18915; phosphoribosylformylglycinamidine synthase subunit PurL: SLUN_18910.
5. 2-(Formamido)-N1-(5'-phosphoribosyl)acetamidine => Aminoimidazole ribotide. ATP + 2-(Formamido)-N1-(5'-phosphoribosyl)acetamidine <=> ADP + Orthophosphate + Aminoimidazole ribotide (R04208, EC 6.3.3.1). Catalysed by phosphoribosylformylglycinamidine cyclo-ligase: SLUN_18890.
6. Aminoimidazole ribotide => 5-Carboxyamino-1-(5-phospho-D-ribosyl)imidazole. ATP + Aminoimidazole ribotide + HCO3- <=> ADP + Orthophosphate + 5-Carboxyamino-1-(5-phospho-D-ribosyl)imidazole (R07404, EC 6.3.4.18). Catalysed by 5-(carboxyamino)imidazole ribonucleotide synthase: SLUN_15625.
7. 5-Carboxyamino-1-(5-phospho-D-ribosyl)imidazole <=> 1-(5-Phospho-D-ribosyl)-5-amino-4-imidazolecarboxylate (R07405, EC 5.4.99.18). Catalysed by 5-(carboxyamino)imidazole ribonucleotide mutase: purE (SLUN_15620).
8. 1-(5-Phospho-D-ribosyl)-5-amino-4-imidazolecarboxylate <=> 1-(5'-Phosphoribosyl)-5-amino-4-(N-succinocarboxamide)-imidazole. ATP + 1-(5-Phospho-D-ribosyl)-5-amino-4-imidazolecarboxylate + L-Aspartate <=> ADP + Orthophosphate + 1-(5'-Phosphoribosyl)-5-amino-4-(N-succinocarboxamide)-imidazole (R04591, EC 6.3.2.6). Catalysed by phosphoribosylaminoimidazole-succinocarboxamide synthase: SLUN_18965.
9. 1-(5'-Phosphoribosyl)-5-amino-4-(N-succinocarboxamide)-imidazole <=> 1-(5'-Phosphoribosyl)-5-amino-4-imidazolecarboxamide. 1-(5'-Phosphoribosyl)-5-amino-4-(N-succinocarboxamide)-imidazole <=> Fumarate + 1-(5'-Phosphoribosyl)-5-amino-4-imidazolecarboxamide (R04559, EC 4.3.2.2). Catalysed by adenylosuccinate lyase: SLUN_05690.
10. 1-(5'-Phosphoribosyl)-5-amino-4-imidazolecarboxamide => 1-(5'-Phosphoribosyl)-5-formamido-4-imidazolecarboxamide. 10-Formyltetrahydrofolate + 1-(5'-Phosphoribosyl)-5-amino-4-imidazolecarboxamide <=> Tetrahydrofolate + 1-(5'-Phosphoribosyl)-5-formamido-4-imidazolecarboxamide (R04560, EC 2.1.2.3). Catalysed by phosphoribosylaminoimidazolecarboxamide formyltransferase / IMP cyclohydrolase: purH (SLUN_24470).
11. 1-(5'-Phosphoribosyl)-5-formamido-4-imidazolecarboxamide <=> IMP. IMP + H2O <=> 1-(5'-Phosphoribosyl)-5-formamido-4-imidazolecarboxamide (R01127, EC 3.5.4.10). Catalysed by phosphoribosylaminoimidazolecarboxamide formyltransferase / IMP cyclohydrolase: purH.

Guanine ribonucleotide biosynthesis, IMP => GDP,GTP (module M00050, complete in this genome)
1. IMP => Xanthosine 5'-phosphate. IMP + NAD+ + H2O <=> Xanthosine 5'-phosphate + NADH + H+ (R01130, EC 1.1.1.205). Catalysed by IMP dehydrogenase: SLUN_10790, SLUN_24245, SLUN_24250.
2. Xanthosine 5'-phosphate => GMP. ATP + Xanthosine 5'-phosphate + Ammonia <=> AMP + Diphosphate + GMP (R01230, EC 6.3.5.2). Catalysed by GMP synthase (glutamine-hydrolysing): guaA (SLUN_24320). Alternatively: ATP + Xanthosine 5'-phosphate + L-Glutamine + H2O <=> AMP + Diphosphate + GMP + L-Glutamate (R01231, EC 6.3.5.2). Catalysed by GMP synthase (glutamine-hydrolysing): guaA.
3. GMP <=> GDP. ATP + GMP <=> ADP + GDP (R00332, EC 2.7.4.8). Catalysed by guanylate kinase: SLUN_06665, SLUN_33050.
4. GDP <=> GTP. ATP + GDP <=> ADP + GTP (R00330, EC 2.7.4.6). Catalysed by nucleoside-diphosphate kinase: SLUN_13260.

Adenine ribonucleotide biosynthesis, IMP => ADP,ATP (module M00049, complete in this genome)
1. IMP => N6-(1,2-Dicarboxyethyl)-AMP. GTP + IMP + L-Aspartate <=> GDP + Orthophosphate + N6-(1,2-Dicarboxyethyl)-AMP (R01135, EC 6.3.4.4). Catalysed by adenylosuccinate synthase: SLUN_21540.
2. N6-(1,2-Dicarboxyethyl)-AMP => AMP. N6-(1,2-Dicarboxyethyl)-AMP <=> Fumarate + AMP (R01083, EC 4.3.2.2). Catalysed by adenylosuccinate lyase: SLUN_05690.
3. AMP <=> ADP. ATP + AMP <=> 2 ADP (R00127, EC 2.7.4.3). Catalysed by adenylate kinase: SLUN_23955.
4. ADP <=> ATP. ATP + NDP <=> ADP + Nucleoside triphosphate (R00331, EC 2.7.4.6). Catalysed by nucleoside-diphosphate kinase: SLUN_13260.

Deoxyribonucleotide biosynthesis, ADP/GDP/CDP/UDP => dATP/dGTP/dCTP/dUTP (module M00053, complete in this genome)
1. ADP => dADP. dADP + Thioredoxin disulfide + H2O <=> Thioredoxin + ADP (R02017, EC 1.17.4.1). Catalysed by ribonucleoside-diphosphate reductase alpha chain: SLUN_26505, SLUN_29370; ribonucleoside-diphosphate reductase beta chain: SLUN_26500.
2. dADP <=> dATP. ATP + dADP <=> ADP + dATP (R01137, EC 2.7.4.6). Catalysed by nucleoside-diphosphate kinase: SLUN_13260.
3. New starting compound: GDP => dGDP. dGDP + Thioredoxin disulfide + H2O <=> GDP + Thioredoxin (R02019, EC 1.17.4.1). Catalysed by ribonucleoside-diphosphate reductase alpha chain: SLUN_26505, SLUN_29370; ribonucleoside-diphosphate reductase beta chain: SLUN_26500.
4. dGDP <=> dGTP. ATP + dGDP <=> ADP + dGTP (R01857, EC 2.7.4.6). Catalysed by nucleoside-diphosphate kinase: SLUN_13260.
5. New starting compound: CDP => dCDP. dCDP + Thioredoxin disulfide + H2O <=> Thioredoxin + CDP (R02024, EC 1.17.4.1). Catalysed by ribonucleoside-diphosphate reductase alpha chain: SLUN_26505, SLUN_29370; ribonucleoside-diphosphate reductase beta chain: SLUN_26500.
6. dCDP => dCTP. ATP + dCDP <=> ADP + dCTP (R02326, EC 2.7.4.6). Catalysed by nucleoside-diphosphate kinase: SLUN_13260.
7. New starting compound: UDP => dUDP. dUDP + Thioredoxin disulfide + H2O <=> Thioredoxin + UDP (R02018, EC 1.17.4.1). Catalysed by ribonucleoside-diphosphate reductase alpha chain: SLUN_26505, SLUN_29370; ribonucleoside-diphosphate reductase beta chain: SLUN_26500.
8. dUDP => dUTP. ATP + dUDP <=> ADP + dUTP (R02331, EC 2.7.4.6). Catalysed by nucleoside-diphosphate kinase: SLUN_13260.

Purine degradation, xanthine => urea (module M00546, partly present)
1. Xanthine => Urate. Xanthine + NAD+ + H2O <=> Urate + NADH + H+ (R02103, EC 1.17.1.4). Catalysed by xanthine dehydrogenase YagR molybdenum-binding subunit: SLUN_32890; xanthine dehydrogenase YagS FAD-binding subunit: SLUN_32895.
2. Urate => 5-Hydroxyisourate. Urate + Oxygen + H2O <=> 5-Hydroxyisourate + Hydrogen peroxide (R02106, EC 1.7.3.3). Catalysed by urate oxidase: pucL (SLUN_31845).
3. 5-Hydroxyisourate => 5-Hydroxy-2-oxo-4-ureido-2,5-dihydro-1H-imidazole-5-carboxylate. 5-Hydroxyisourate + H2O <=> 5-Hydroxy-2-oxo-4-ureido-2,5-dihydro-1H-imidazole-5-carboxylate (R06601, EC 3.5.2.17). Catalysed by 5-hydroxyisourate hydrolase: uraH (SLUN_31840).
4. 5-Hydroxy-2-oxo-4-ureido-2,5-dihydro-1H-imidazole-5-carboxylate => (S)-Allantoin. 5-Hydroxy-2-oxo-4-ureido-2,5-dihydro-1H-imidazole-5-carboxylate <=> (S)-Allantoin + CO2 (R06604, EC 4.1.1.97). Catalysed by 2-oxo-4-hydroxy-4-carboxy-5-ureidoimidazoline decarboxylase: SLUN_24685, uraD (SLUN_31835).
5. (S)-Allantoin <=> Allantoate. (S)-Allantoin + H2O <=> Allantoate (R02425, EC 3.5.2.5). Catalysed by allantoinase: allB (SLUN_32140).
6. Allantoate <=> Urea. Allantoate + H2O <=> (S)-Ureidoglycolate + Urea (R02422, EC 3.5.3.4). Catalysed by allantoicase: alc (SLUN_32145).

Adenine ribonucleotide degradation, AMP => Urate (module M00958, partly present)
1. AMP => IMP. Reaction R00181. No gene is listed for this step.
2. IMP => Inosine. IMP + H2O <=> Inosine + Orthophosphate (R01126, EC 3.1.3.5). Catalysed by 5'-nucleotidase: SLUN_18465; 5'-nucleotidase: SLUN_14590.
3. From the substrate of step 1: AMP => Adenosine. AMP + H2O <=> Adenosine + Orthophosphate (R00183, EC 3.1.3.5). Catalysed by 5'-nucleotidase: SLUN_18465; 5'-nucleotidase: SLUN_14590.
4. Adenosine => Inosine. Adenosine + H2O <=> Inosine + Ammonia (R01560, EC 3.5.4.4). Catalysed by adenosine deaminase: SLUN_02920, SLUN_23740, SLUN_24845, SLUN_32670; purine-nucleoside/S-methyl-5'-thioadenosine phosphorylase / adenosine deaminase: SLUN_10180.
5. Inosine <=> Hypoxanthine. Inosine + Orthophosphate <=> Hypoxanthine + alpha-D-Ribose 1-phosphate (R01863, EC 2.4.2.1). Catalysed by purine-nucleoside phosphorylase: SLUN_24940; purine-nucleoside/S-methyl-5'-thioadenosine phosphorylase / adenosine deaminase: SLUN_10180.
6. Hypoxanthine => Xanthine. Hypoxanthine + NAD+ + H2O <=> Xanthine + NADH + H+ (R01768, EC 1.17.1.4). Catalysed by xanthine dehydrogenase YagR molybdenum-binding subunit: SLUN_32890; xanthine dehydrogenase YagS FAD-binding subunit: SLUN_32895.
7. Xanthine => Urate. Reaction R02103 (SLUN_32890, SLUN_32895), as in step 1 of module M00546.

Guanine ribonucleotide degradation, GMP => Urate (module M00959, partly present)
1. GMP => Guanosine. GMP + H2O <=> Guanosine + Orthophosphate (R01227, EC 3.1.3.5). Catalysed by 5'-nucleotidase: SLUN_18465; 5'-nucleotidase: SLUN_14590.
2. Guanosine <=> Guanine. Guanosine + Orthophosphate <=> Guanine + alpha-D-Ribose 1-phosphate (R02147, EC 2.4.2.1). Catalysed by purine-nucleoside phosphorylase: SLUN_24940; purine-nucleoside/S-methyl-5'-thioadenosine phosphorylase / adenosine deaminase: SLUN_10180.
3. Guanine => Xanthine. Reaction R01676. No gene is listed for this step.
4. Xanthine => Urate. Reaction R02103 (SLUN_32890, SLUN_32895), as in step 1 of module M00546.

Further reactions
* D-Ribose 5-phosphate => 5-Phospho-alpha-D-ribose 1-diphosphate. ATP + D-Ribose 5-phosphate <=> AMP + 5-Phospho-alpha-D-ribose 1-diphosphate (R01049, EC 2.7.6.1). Catalysed by ribose-phosphate pyrophosphokinase: SLUN_16115.
* 1-(5'-Phosphoribosyl)-5-amino-4-imidazolecarboxamide <=> 5-Amino-4-imidazolecarboxyamide. 1-(5'-Phosphoribosyl)-5-amino-4-imidazolecarboxamide + Diphosphate <=> 5-Amino-4-imidazolecarboxyamide + 5-Phospho-alpha-D-ribose 1-diphosphate (R04378, EC 2.4.2.7). Catalysed by adenine phosphoribosyltransferase: SLUN_06855.
* Adenine => Hypoxanthine. Adenine + H2O <=> Hypoxanthine + Ammonia (R01244, EC 3.5.4.2). Catalysed by adenine deaminase: SLUN_12825.
* Hypoxanthine => IMP. IMP + Diphosphate <=> Hypoxanthine + 5-Phospho-alpha-D-ribose 1-diphosphate (R01132, EC 2.4.2.8). Catalysed by hypoxanthine phosphoribosyltransferase: hpt (SLUN_22390).
* Adenine <=> Deoxyadenosine. Deoxyadenosine + Orthophosphate <=> Adenine + 2-Deoxy-D-ribose 1-phosphate (R02557, EC 2.4.2.1). Catalysed by purine-nucleoside phosphorylase: SLUN_24940.
* dAMP <=> dADP. ATP + dAMP <=> ADP + dADP (R01547, EC 2.7.4.3). Catalysed by adenylate kinase: SLUN_23955.
* dAMP <=> Deoxyadenosine. dAMP + H2O <=> Deoxyadenosine + Orthophosphate (R02088, EC 3.1.3.5). Catalysed by 5'-nucleotidase: SLUN_18465; 5'-nucleotidase: SLUN_14590.
* Deoxyadenosine => Deoxyinosine. Deoxyadenosine + H2O <=> Deoxyinosine + Ammonia (R02556, EC 3.5.4.4). Catalysed by adenosine deaminase: SLUN_02920, SLUN_23740, SLUN_24845, SLUN_32670.
* Deoxyinosine <=> Hypoxanthine. Deoxyinosine + Orthophosphate <=> Hypoxanthine + 2-Deoxy-D-ribose 1-phosphate (R02748, EC 2.4.2.1). Catalysed by purine-nucleoside phosphorylase: SLUN_24940.
* AMP <=> Adenine. AMP + Diphosphate <=> Adenine + 5-Phospho-alpha-D-ribose 1-diphosphate (R00190, EC 2.4.2.7). Catalysed by adenine phosphoribosyltransferase: SLUN_06855.
* Inosine => Hypoxanthine. Inosine + H2O <=> Hypoxanthine + D-Ribose (R01770, EC 3.2.2.2). Catalysed by inosine/uridine nucleosidase: SLUN_31435.
* Adenosine <=> AMP. ATP + Adenosine <=> ADP + AMP (R00185, EC 2.7.1.20). Catalysed by adenosine kinase: SLUN_10570, SLUN_33725.
* Adenosine <=> Adenine. Adenosine + Orthophosphate <=> Adenine + alpha-D-Ribose 1-phosphate (R01561, EC 2.4.2.1). Catalysed by purine-nucleoside phosphorylase: SLUN_24940; purine-nucleoside/S-methyl-5'-thioadenosine phosphorylase / adenosine deaminase: SLUN_10180.
* Xanthine => Xanthosine 5'-phosphate. Xanthosine 5'-phosphate + Diphosphate <=> Xanthine + 5-Phospho-alpha-D-ribose 1-diphosphate (R02142, EC 2.4.2.8). Catalysed by hypoxanthine phosphoribosyltransferase: hpt.
* Xanthosine 5'-phosphate => Xanthosine. Xanthosine 5'-phosphate + H2O <=> Xanthosine + Orthophosphate (R02719, EC 3.1.3.5). Catalysed by 5'-nucleotidase: SLUN_18465; 5'-nucleotidase: SLUN_14590.
* Xanthosine <=> Xanthine. Xanthosine + Orthophosphate <=> Xanthine + alpha-D-Ribose 1-phosphate (R02297, EC 2.4.2.1). Catalysed by purine-nucleoside phosphorylase: SLUN_24940.
* Urea => HCO3- + Ammonia. Urea + 2 H2O <=> HCO3- + 2 Ammonia (R13420, EC 3.5.1.5). Catalysed by urease subunit alpha: SLUN_02030, SLUN_05545, SLUN_28000; urease subunit beta: SLUN_05550; urease subunit gamma: SLUN_05555; urease subunit gamma/beta: SLUN_02035, ureA (SLUN_27995).
* Carbamoyl phosphate => HCO3- + Ammonia. ATP + Ammonia + HCO3- <=> ADP + Carbamoyl phosphate + H2O (R00150, EC 2.7.2.2). Catalysed by carbamate kinase: SLUN_35500.
* ADP => P1,P4-Bis(5'-adenosyl)tetraphosphate. ADP + ATP <=> Orthophosphate + P1,P4-Bis(5'-adenosyl)tetraphosphate (R00126, EC 2.7.7.53). Catalysed by ATP adenylyltransferase: SLUN_06935.
* ATP => 3',5'-Cyclic AMP. ATP <=> 3',5'-Cyclic AMP + Diphosphate (R00089, EC 4.6.1.1). Catalysed by adenylate cyclase: SLUN_25005.
* 3',5'-Cyclic AMP => AMP. 3',5'-Cyclic AMP + H2O <=> AMP (R00191, EC 3.1.4.53). Catalysed by 3',5'-cyclic-AMP phosphodiesterase: SLUN_31505.
* GMP => IMP. IMP + Ammonia + NADP+ <=> GMP + NADPH + H+ (R01134, EC 1.7.1.7). Catalysed by GMP reductase: SLUN_06610.
* Guanine => GMP. GMP + Diphosphate <=> Guanine + 5-Phospho-alpha-D-ribose 1-diphosphate (R01229, EC 2.4.2.8). Catalysed by hypoxanthine phosphoribosyltransferase: hpt.
* dGTP => dGMP. dGTP + H2O <=> dGMP + Diphosphate (R01855, EC 3.6.1.-). Catalysed by XTP/dITP diphosphohydrolase: rdgB (SLUN_14840).
* dGMP <=> Deoxyguanosine. dGMP + H2O <=> Deoxyguanosine + Orthophosphate (R01968, EC 3.1.3.5). Catalysed by 5'-nucleotidase: SLUN_18465; 5'-nucleotidase: SLUN_14590.
* dGMP <=> dGDP. ATP + dGMP <=> ADP + dGDP (R02090, EC 2.7.4.8). Catalysed by guanylate kinase: SLUN_06665, SLUN_33050.
* N6-Succino-2-amino-2'-deoxyadenylate => dZMP. N6-Succino-2-amino-2'-deoxyadenylate <=> dZMP + Fumarate (R12851, EC 4.3.2.2). Catalysed by adenylosuccinate lyase: SLUN_05690.
* dZMP => dZDP. dZMP + ATP <=> dZDP + ADP (R12852, EC 2.7.4.8). Catalysed by guanylate kinase: SLUN_06665, SLUN_33050.
* dZDP => dZTP. dZDP + ATP <=> dZTP + ADP (R12853, EC 2.7.4.6). Catalysed by nucleoside-diphosphate kinase: SLUN_13260.
* Deoxyguanosine <=> Guanine. Deoxyguanosine + Orthophosphate <=> Guanine + 2-Deoxy-D-ribose 1-phosphate (R01969, EC 2.4.2.1). Catalysed by purine-nucleoside phosphorylase: SLUN_24940.
* dGTP => Deoxyguanosine. dGTP + H2O <=> Deoxyguanosine + Triphosphate (R01856, EC 3.1.5.1). Catalysed by dGTPase: SLUN_12555.
* GTP => Guanosine 3'-diphosphate 5'-triphosphate. ATP + GTP <=> AMP + Guanosine 3'-diphosphate 5'-triphosphate (R00429, EC 2.7.6.5). Catalysed by GTP diphosphokinase / guanosine-3',5'-bis(diphosphate) 3'-diphosphatase: SLUN_06850, SLUN_29315.
* Guanosine 3'-diphosphate 5'-triphosphate <=> Guanosine 3',5'-bis(diphosphate). Guanosine 3'-diphosphate 5'-triphosphate + H2O <=> Guanosine 3',5'-bis(diphosphate) + Orthophosphate (R03409, EC 3.6.1.11, 3.6.1.40). Catalysed by exopolyphosphatase / guanosine-5'-triphosphate,3'-diphosphate pyrophosphatase: SLUN_15940, SLUN_22635.
* Guanosine 3',5'-bis(diphosphate) <=> GDP. Guanosine 3',5'-bis(diphosphate) + H2O <=> GDP + Diphosphate (R00336, EC 3.1.7.2). Catalysed by GTP diphosphokinase / guanosine-3',5'-bis(diphosphate) 3'-diphosphatase: SLUN_06850, SLUN_29315.
* GTP => 3',5'-Cyclic GMP. GTP <=> 3',5'-Cyclic GMP + Diphosphate (R00434, EC 4.6.1.1). Catalysed by adenylate cyclase: SLUN_25005.
* IDP <=> ITP. ATP + IDP <=> ADP + ITP (R00722, EC 2.7.4.6). Catalysed by nucleoside-diphosphate kinase: SLUN_13260.
* ITP => IMP. ITP + H2O <=> IMP + Diphosphate (R00720, EC 3.6.1.66). Catalysed by XTP/dITP diphosphohydrolase: rdgB.
* XTP => Xanthosine 5'-phosphate. XTP + H2O <=> Xanthosine 5'-phosphate + Diphosphate (R02720, EC 3.6.1.66). Catalysed by XTP/dITP diphosphohydrolase: rdgB.
* dIDP <=> dITP. ATP + dIDP <=> ADP + dITP (R03530, EC 2.7.4.6). Catalysed by nucleoside-diphosphate kinase: SLUN_13260.
* dITP => 2'-Deoxyinosine 5'-phosphate. dITP + H2O <=> 2'-Deoxyinosine 5'-phosphate + Diphosphate (R03531, EC 3.6.1.66). Catalysed by XTP/dITP diphosphohydrolase: rdgB.
* 2',3'-Cyclic AMP => 3'-AMP. 2',3'-Cyclic AMP + H2O <=> 3'-AMP (R03537, EC 3.1.4.16). Catalysed by 2',3'-cyclic-nucleotide 2'-phosphodiesterase / 3'-nucleotidase: SLUN_09755.
* 3'-AMP => Adenosine. 3'-AMP + H2O <=> Adenosine + Orthophosphate (R01562, EC 3.1.3.6). Catalysed by 2',3'-cyclic-nucleotide 2'-phosphodiesterase / 3'-nucleotidase: SLUN_09755.
* 2',3'-Cyclic GMP => Guanosine 3'-phosphate. 2',3'-Cyclic GMP + H2O <=> Guanosine 3'-phosphate (R05135, EC 3.1.4.16). Catalysed by 2',3'-cyclic-nucleotide 2'-phosphodiesterase / 3'-nucleotidase: SLUN_09755.
* Guanosine 3'-phosphate => Guanosine. Guanosine 3'-phosphate + H2O <=> Guanosine + Orthophosphate (R02148, EC 3.1.3.6). Catalysed by 2',3'-cyclic-nucleotide 2'-phosphodiesterase / 3'-nucleotidase: SLUN_09755.
* Sulfate => Adenylyl sulfate. ATP + Sulfate <=> Diphosphate + Adenylyl sulfate (R00529, EC 2.7.7.4). Catalysed by sulfate adenylyltransferase subunit 1: SLUN_31135; sulfate adenylyltransferase subunit 2: SLUN_31140.
* Adenylyl sulfate => 3'-Phosphoadenylyl sulfate. ATP + Adenylyl sulfate <=> ADP + 3'-Phosphoadenylyl sulfate (R00509, EC 2.7.1.25). Catalysed by adenylylsulfate kinase: cysC (SLUN_31145).
* Adenylyl sulfate => P1,P4-Bis(5'-adenosyl)tetraphosphate. Adenylyl sulfate + ATP <=> Sulfate + P1,P4-Bis(5'-adenosyl)tetraphosphate (R01618, EC 2.7.7.53). Catalysed by ATP adenylyltransferase: SLUN_06935.

Modules complete in this genome
* De novo purine biosynthesis, PRPP + glutamine => IMP (M00048)
* Adenine ribonucleotide biosynthesis, IMP => ADP,ATP (M00049)
* Guanine ribonucleotide biosynthesis, IMP => GDP,GTP (M00050)
* Deoxyribonucleotide biosynthesis, ADP/GDP/CDP/UDP => dATP/dGTP/dCTP/dUTP (M00053)
* PRPP biosynthesis, ribose-5P => PRPP (M00005)
